Pyrimidine degradation in Nostoc azollae 0708

Genome GCF_000196515.1 (Cyanobacteriota); 4 of 7 orthologous groups present.

- SsuD, Pyrimidine monooxygenase RutA (COG2141; EC 1.14.99.46): AAZO_RS16145 (WP_013192066.1, 333 aa)
- NfnB, Malonic semialdehyde reductase (COG0778; EC 1.1.1.298): AAZO_RS00665 (WP_228371422.1, 140 aa)
- YdfG, 3-hydroxy acid dehydrogenase (COG4221; 1.1.1.298;EC 1.1.1.381): AAZO_RS17155 (WP_013192200.1, 256 aa), AAZO_RS40780 (WP_266887581.1, 85 aa)
- RutF, NADH-flavin reductase (COG1853; EC 1.5.1.42): AAZO_RS05630 (WP_013190502.1, 569 aa), AAZO_RS05635 (WP_013190503.1, 582 aa), AAZO_RS19645 (WP_041643494.1, 570 aa), AAZO_RS19650 (WP_013192587.1, 572 aa)
Not found in this genome: PncA (COG1335), RidA (COG0251), UraA (COG2233)
